Pathway: Sphingolipid metabolism - Acidiphilium multivorum
KEGG pathway amv00600
Organism: Acidiphilium multivorum (Prokaryotes > Bacteria > Alphaproteobacteria > Acidiphilium)
Projected from a reference pathway through KEGG orthologs, so not all of it need apply to this organism.
Only part of this genome's gene assignments is listed here.
Class: Metabolism > Lipid metabolism

Reactions:
- N-Acylsphingosine => Glucosylceramide. UDP-glucose + N-Acylsphingosine <=> UDP + Glucosylceramide (R01497, EC 2.4.1.80). Catalysed by ceramide glucosyltransferase: ACMV_20760.
